Protein ubiquitination in Phoenix dactylifera

Class: Protein modification. Proteins placed by automatic annotation (unreviewed entries).

Member: peptidylprolyl isomerase (EC 5.2.1.8). Genes: LOC103716969 (A0A8B8ZWE6), LOC120108652 (A0A8B9A338)
  [protein]-peptidylproline (omega=180) = [protein]-peptidylproline (omega=0) [RHEA:16237]
Other members. Genes: LOC103695508 (A0A8B7BEB7), LOC103695610 (A0A8B7BF48), LOC103695810 (A0A8B7BFJ2), LOC103696000 (A0A8B7BFN5), LOC103695941 (A0A8B7BG10), LOC103696059 (A0A8B7BG25), LOC103696802 (A0A8B7BHB6), LOC103696928 (A0A8B7BHI1), LOC103697253 (A0A8B7BI35), LOC103698176 (A0A8B7BJS0), LOC103698249 (A0A8B7BJU9), LOC103698592 (A0A8B7BJW2), LOC103698606 (A0A8B7BJW7), LOC103698710 (A0A8B7BK26), LOC103699584 (A0A8B7BKQ3), LOC103700874 (A0A8B7BLG8), LOC103701131 (A0A8B7BM36), LOC103701608 (A0A8B7BN48), LOC103701700 (A0A8B7BNF2), LOC103702083 (A0A8B7BP93), LOC103702448 (A0A8B7BQ99), LOC103702515 (A0A8B7BQG5), LOC103702563 (A0A8B7BQH3), LOC103702597 (A0A8B7BQI7), LOC103702667 (A0A8B7BQV0), LOC103702685 (A0A8B7BQZ4), LOC103702914 (A0A8B7BRB4), LOC103702927 (A0A8B7BRK0), LOC103703151 (A0A8B7BRV8), LOC103703189 (A0A8B7BRZ7), LOC103703244 (A0A8B7BSC3), LOC103703486 (A0A8B7BSP6), LOC103703583 (A0A8B7BSY6), LOC103703645 (A0A8B7BT66), LOC103704119 (A0A8B7BUC4), LOC103704297 (A0A8B7BUL8), LOC103704330 (A0A8B7BUP3), LOC103704414 (A0A8B7BUW1), LOC103704697 (A0A8B7BVL5), LOC103705078 (A0A8B7BWQ0), LOC103705290 (A0A8B7BX39), LOC103705276 (A0A8B7BX50), LOC103705308 (A0A8B7BX68), LOC103705388 (A0A8B7BX92), LOC103705965 (A0A8B7BYN7), LOC103706090 (A0A8B7BZ46), LOC103706139 (A0A8B7BZ74), LOC103706470 (A0A8B7C001), LOC103706597 (A0A8B7C0B4), LOC103706727 (A0A8B7C0I3), LOC103707003 (A0A8B7C1E5), LOC103707247 (A0A8B7C1T5), LOC103707357 (A0A8B7C232), LOC103707368 (A0A8B7C249), LOC103707510 (A0A8B7C2M7), LOC103707937 (A0A8B7C3E0), LOC103708539 (A0A8B7C4P2), LOC103708627 (A0A8B7C4V4), LOC103708699 (A0A8B7C517), LOC103708816 (A0A8B7C5F7), LOC103708904 (A0A8B7C5J3), LOC103709133 (A0A8B7C645), LOC103710056 (A0A8B7C8B8), LOC103710017 (A0A8B7C8G2), LOC103710234 (A0A8B7C8Q3), LOC103710273 (A0A8B7C923), LOC103710435 (A0A8B7C981), LOC103710509 (A0A8B7C992), LOC103710505 (A0A8B7C9F0), LOC103710828 (A0A8B7CAC6), LOC103711185 (A0A8B7CB66), LOC103711456 (A0A8B7CBK3), LOC103711453 (A0A8B7CBN4), LOC103711455 (A0A8B7CBN7), LOC103711663 (A0A8B7CC77), LOC103711617 (A0A8B7CC94), LOC103711781 (A0A8B7CCK7), LOC103711824 (A0A8B7CCN5), LOC103712095 (A0A8B7CD85), LOC103712300 (A0A8B7CDR3), LOC103712628 (A0A8B7CEA6), LOC103712920 (A0A8B7CF48), LOC103713033 (A0A8B7CFB1), LOC103713027 (A0A8B7CFI3), LOC103713296 (A0A8B7CFX1), LOC103713384 (A0A8B7CFZ0), LOC103713429 (A0A8B7CG97), LOC103714207 (A0A8B7CHY0), LOC103714301 (A0A8B7CI41), LOC103714294 (A0A8B7CIK1), LOC103714316 (A0A8B7CIL2), LOC103714620 (A0A8B7CJB7), LOC103715294 (A0A8B7CKM9), LOC103715421 (A0A8B7CKU0), LOC103715638 (A0A8B7CLB3), LOC103716511 (A0A8B7CN51), LOC103716529 (A0A8B7CN77), LOC103716639 (A0A8B7CNG4), LOC103716684 (A0A8B7CNI6), LOC103716687 (A0A8B7CNV8), LOC103716717 (A0A8B7CNY3), LOC103717194 (A0A8B7CPQ8), LOC103717272 (A0A8B7CPV8), LOC103717133 (A0A8B7CPX0), LOC103717427 (A0A8B7CQB5), LOC103717976 (A0A8B7CRC0), LOC103718056 (A0A8B7CRN7), LOC103718312 (A0A8B7CS95), LOC103718737 (A0A8B7CT92), LOC103719070 (A0A8B7CU02), LOC103719237 (A0A8B7CU44), LOC103719236 (A0A8B7CU48), LOC103719662 (A0A8B7CV52), LOC103719602 (A0A8B7CV77), LOC103720003 (A0A8B7CVZ6), LOC103720109 (A0A8B7CWV4), LOC103720451 (A0A8B7CX96), LOC103720785 (A0A8B7CXU0), LOC103720520 (A0A8B7CXX0), LOC103720723 (A0A8B7CY07), LOC103721172 (A0A8B7CYT8), LOC103721159 (A0A8B7CZ06), LOC103721361 (A0A8B7CZ75), LOC103721975 (A0A8B7D0E4), LOC103722290 (A0A8B7D106), LOC103722193 (A0A8B7D1L6), LOC103722611 (A0A8B7D1S1), LOC103722515 (A0A8B7D1W3), LOC103722788 (A0A8B7D285), LOC103722785 (A0A8B7D2J6), LOC103722981 (A0A8B7D2Q0), LOC103722993 (A0A8B7D2S1), LOC103723035 (A0A8B7D307), LOC103723310 (A0A8B7D3I0), LOC103723151 (A0A8B7D3S1), LOC103723470 (A0A8B7D3W5), LOC103723464 (A0A8B7D4E4), LOC103723840 (A0A8B7D4P0), LOC103723872 (A0A8B7D4S3), LOC103724054 (A0A8B7D535), LOC103724075 (A0A8B7D549), LOC103724070 (A0A8B7D566), LOC103724294 (A0A8B7D5N5), LOC103724154 (A0A8B7D5T3), LOC120103675 (A0A8B7MSR6), LOC103703458 (A0A8B7MTD4), LOC103702751 (A0A8B7MTD8), LOC103705579 (A0A8B7MTI6), LOC103705035 (A0A8B7MTL4), LOC108511277 (A0A8B7MTR1), LOC103712369 (A0A8B7MV25), LOC103712841 (A0A8B7MV62), LOC103722617 (A0A8B7MXK8), LOC103695979 (A0A8B8IZD3), LOC103696661 (A0A8B8IZS4), LOC103696309 (A0A8B8IZU2), LOC103696979 (A0A8B8IZX7), LOC103696810 (A0A8B8J050), LOC113462345 (A0A8B8J0X7), LOC103703727 (A0A8B8J294), LOC103703591 (A0A8B8J2N0), LOC103711029 (A0A8B8J6T7), LOC103717300 (A0A8B8J9R3), LOC103717429 (A0A8B8J9U7), LOC103721864 (A0A8B8JCC2), LOC103722209 (A0A8B8JCF6), LOC103722483 (A0A8B8JDN0), LOC103714880 (A0A8B8Z9X0), LOC103701164 (A0A8B8ZA81), LOC103721766 (A0A8B8ZBN0), LOC103712294 (A0A8B8ZC24), LOC120103911 (A0A8B8ZDB8), LOC103710109 (A0A8B8ZFB4), LOC103720777 (A0A8B8ZFQ2), LOC103705037 (A0A8B8ZFQ7), LOC103709194 (A0A8B8ZFR0), LOC103711292 (A0A8B8ZFR7), LOC120105562 (A0A8B8ZIQ1), LOC120107067 (A0A8B8ZPH0), LOC103698624 (A0A8B8ZPS9), LOC120106667 (A0A8B8ZQJ9), LOC120107430 (A0A8B8ZQT5), LOC120103835 (A0A8B8ZR96), LOC120103761 (A0A8B8ZRG6), LOC120105687 (A0A8B8ZRZ8), LOC120103738 (A0A8B8ZSF6), LOC120108070 (A0A8B8ZTE5), LOC103698721 (A0A8B8ZUC9), LOC120106191 (A0A8B8ZUG7), LOC120103795 (A0A8B8ZUW6), LOC103720574 (A0A8B8ZV34), LOC103713374 (A0A8B8ZV60), LOC120109026 (A0A8B8ZWL3), LOC120103858 (A0A8B8ZXC9), LOC120107263 (A0A8B8ZXY7), LOC103716216 (A0A8B9A2J5), LOC120108767 (A0A8B9A539), LOC120109804 (A0A8B9A6A8), LOC103714635 (A0A8B9A6J9), LOC103698243 (A0A8B9A9G7), LOC120110804 (A0A8B9A9M5), LOC120110273 (A0A8B9ABW8), LOC103697933 (A0A8B9AC05), LOC103723793 (A0A8B9AC24), LOC103698683 (A0A8B9ACT7), LOC103702371 (A0A8B9ADP2), LOC120111655 (A0A8B9AF04), LOC103702442 (A0A8B9AF13), LOC120110918 (A0A8B9AFZ4), LOC120110797 (A0A8B9AGF1), LOC120111270 (A0A8B9AI98), LOC120112161 (A0A8B9AJA4), LOC120111461 (A0A8B9AK83), LOC103721479 (A0A8B9AKQ4), LOC103709628 (A0A8B9ALI1), LOC103715202 (A0A8B9ALU5), LOC103716443 (A0A8B9APR1), LOC103704327 (A0A8B9APV0), LOC103719820 (A0A8B9AQ44), LOC103721993 (A0A8B9ARG2), LOC120112704 (A0A8B9ARN4), LOC103708115 (A0A8B9ASE8), LOC103720529 (A0A8B9ASN3), LOC103703158 (A0A8B9ATF9), LOC113462743 (A0A8B9AWK6), LOC103722520 (A0A8B9B153)
